Folate metabolism in Enterococcus faecalis ERR2221234
Subsystem of AGORA2 Enterococcus faecalis ERR2221234, a genome-scale metabolic model of Enterococcus faecalis ERR2221234, version 2.01. It holds 21 reactions and 10 genes.

1. 4-amino-4-deoxychorismate synthase, EC 2.6.1.85
   chorismate + L-glutamine => 4-amino-4-deoxychorismate + L-glutamate  (cytosol)

2. 4-aminobenzoate synthase, EC 4.1.3.38
   4-amino-4-deoxychorismate => 4-Aminobenzoate + proton + Pyruvate  (cytosol)

3. dihydropteroate synthase, EC 2.5.1.15
   2-Amino-4-hydroxy-6-hydroxymethyl-7,8-dihydropteridine + 4-Aminobenzoate => Dihydropteroate + Water  (cytosol)
   Genes: ERR2221234.contigs.RAST.CDS.155

4. dihydrofolate synthase, EC 6.3.2.12
   ATP + Dihydropteroate + L-glutamate => ADP + 7,8-Dihydrofolate + proton + hydrogenphosphate  (cytosol)
   Genes: ERR2221234.contigs.RAST.CDS.421 and ERR2221234.contigs.RAST.CDS.421

5. dihydrofolate reductase, EC 1.5.1.3
   7,8-Dihydrofolate + Nicotinamide adenine dinucleotide phosphate <=> Folate + Nicotinamide adenine dinucleotide phosphate - reduced  (cytosol)
   Genes: ERR2221234.contigs.RAST.CDS.2079

6. Dihydrofolate Reductase, EC 1.5.1.3
   7,8-Dihydrofolate + proton + Nicotinamide adenine dinucleotide phosphate - reduced <=> Nicotinamide adenine dinucleotide phosphate + 5,6,7,8-Tetrahydrofolate  (cytosol)
   Genes: ERR2221234.contigs.RAST.CDS.2079

7. TetrahydrofolateL-glutamate gamma-ligase (ADP-forming), EC 6.3.2.17
   ATP + L-glutamate + 5,6,7,8-Tetrahydrofolate => ADP + proton + hydrogenphosphate + Tetrahydrofolyl-[Glu](2)  (cytosol)
   Genes: ERR2221234.contigs.RAST.CDS.421 and ERR2221234.contigs.RAST.CDS.421

8. Formate-Tetrahydrofolate Ligase, EC 6.3.2.17
   ATP + Formate + 5,6,7,8-Tetrahydrofolate => 10-Formyltetrahydrofolate + ADP + hydrogenphosphate  (cytosol)
   Genes: ERR2221234.contigs.RAST.CDS.2400

9. Folylpolyglutamate Synthetase (10Fthf), EC 6.3.2.17
   10-Formyltetrahydrofolate + ATP + 4 L-glutamate => 10-formyltetrahydrofolate-[Glu](5) + ADP + 3 Water + proton + hydrogenphosphate  (cytosol)
   Genes: ERR2221234.contigs.RAST.CDS.421 and ERR2221234.contigs.RAST.CDS.421

10. Methenyltetrahydrofolate Cyclohydrolase, EC 3.5.4.9
   Water + 5,10-Methenyltetrahydrofolate <=> 10-Formyltetrahydrofolate + proton  (cytosol)
   Genes: ERR2221234.contigs.RAST.CDS.2400 or (ERR2221234.contigs.RAST.CDS.644 and ERR2221234.contigs.RAST.CDS.644)

11. dihydropteroate synthase, EC 2.5.1.15
   2-Amino-4-hydroxy-6-hydroxymethyl-7,8-dihydropteridine diphosphate + 4-Aminobenzoate => Dihydropteroate + Diphosphate  (cytosol)
   Genes: ERR2221234.contigs.RAST.CDS.155

12. alkaline phosphatase (Dihydroneopterin), EC 3.1.3.1
   7,8-dihydroneopterin 3-triphosphate(4-) + 3 Water => Dihydroneopterin + 2 proton + 3 hydrogenphosphate  (cytosol)
   Genes: ERR2221234.contigs.RAST.CDS.397

13. dihydroneopterin aldolase, EC 4.1.2.25
   Dihydroneopterin => 2-Amino-4-hydroxy-6-hydroxymethyl-7,8-dihydropteridine + glycolaldehyde  (cytosol)
   Genes: ERR2221234.contigs.RAST.CDS.151

14. 2-amino-4-hydroxy-6-hydroxymethyldihydropteridine diphosphokinase, EC 2.7.6.3
   2-Amino-4-hydroxy-6-hydroxymethyl-7,8-dihydropteridine + ATP => 2-Amino-4-hydroxy-6-hydroxymethyl-7,8-dihydropteridine diphosphate + AMP + proton  (cytosol)
   Genes: ERR2221234.contigs.RAST.CDS.152

15. 5-Formethyltetrahydrofolate Cyclo-Ligase, EC 6.3.3.2
   5-formyltetrahydrofolate(2-) + ATP => ADP + 5,10-Methenyltetrahydrofolate + hydrogenphosphate  (cytosol)
   Genes: ERR2221234.contigs.RAST.CDS.826

16. Methylenetetrahydrofolate Dehydrogenase (NADP), EC 1.5.1.5
   5,10-Methylenetetrahydrofolate + Nicotinamide adenine dinucleotide phosphate <=> 5,10-Methenyltetrahydrofolate + Nicotinamide adenine dinucleotide phosphate - reduced  (cytosol)
   Genes: ERR2221234.contigs.RAST.CDS.644 and ERR2221234.contigs.RAST.CDS.644

17. methylenetetrahydrofolate reductase NADPH2, EC 1.5.1.20
   5-Methyltetrahydrofolate + Nicotinamide adenine dinucleotide phosphate <=> 2 proton + 5,10-Methylenetetrahydrofolate + Nicotinamide adenine dinucleotide phosphate - reduced  (cytosol)

18. GTP 7, 8-8, 9-Dihydrolase, EC 3.5.4.16
   GTP + Water => Formamidopyrimidine nucleoside triphosphate  (cytosol)
   Genes: ERR2221234.contigs.RAST.CDS.153

19. Formamidopyrimidine Nucleoside Triphosphate 7, 8-8, 9-Dihydrolase, EC 3.5.4.16
   Formamidopyrimidine nucleoside triphosphate + Water => 2,5-Diaminopyrimidine nucleoside triphosphate + Formate + proton  (cytosol)
   Genes: ERR2221234.contigs.RAST.CDS.153

20. GTP 7, 8-8, 9-Dihydrolase, EC 3.5.4.16
   2,5-Diaminopyrimidine nucleoside triphosphate => 2,5-Diamino-6-(5-triphosphoryl-3,4-trihydroxy-2-oxopentyl)- amino-4-oxopyrimidine  (cytosol)
   Genes: ERR2221234.contigs.RAST.CDS.153

21. 2-Amino-4-Hydroxy-6- (Erythro-1, 2, 3-Trihydroxypropyl) Dihydropteridine Triphosphate 7, 8-8, 9-Dihydrolase, EC 3.5.4.16
   7,8-dihydroneopterin 3-triphosphate(4-) + Water => 2,5-Diamino-6-(5-triphosphoryl-3,4-trihydroxy-2-oxopentyl)- amino-4-oxopyrimidine  (cytosol)
   Genes: ERR2221234.contigs.RAST.CDS.153